UMP biosynthesis via de novo pathway in Neopipo cinnamomea

Class: Pyrimidine metabolism. Proteins placed by automatic annotation (unreviewed entries).

Sub-pathway: orotate from (S)-dihydroorotate (quinone route)
Step 1 of 1: dihydroorotate dehydrogenase (quinone) (EC 1.3.5.2). Genes: Dhodh (NEOCIN_R00951, A0A7K4QWI9)
  (S)-dihydroorotate + a quinone = orotate + a quinol [RHEA:30187]

Sub-pathway: UMP from orotate
Step 2 of 2: orotidine-5'-phosphate decarboxylase (EC 4.1.1.23); orotate phosphoribosyltransferase (EC 2.4.2.10). Genes: Umps (NEOCIN_R08354, A0A7K4R3J5)
  orotidine 5'-phosphate + H(+) = UMP + CO2 [RHEA:11596]
  orotidine 5'-phosphate + diphosphate = orotate + 5-phospho-alpha-D-ribose 1-diphosphate [RHEA:10380]
